# BGAL2
Organism: Arabidopsis thaliana
Protein name: Beta-galactosidase 2

Receptors in cell-cell communication lists:
1. HEXO2 (Beta-hexosaminidase 2): listed by PlantPhoneDB; from STRING
2. HEXO3 (Beta-hexosaminidase 3): listed by PlantPhoneDB; from STRING